L-proline biosynthesis in Acidiphilium multivorum AIU301

Class: Amino-acid biosynthesis. Proteins placed by automatic annotation (unreviewed entries).

Sub-pathway: L-glutamate 5-semialdehyde from L-glutamate
Step 1 of 2: glutamate 5-kinase (EC 2.7.2.11). Genes: proB (ACMV_02600, F0J221)
  L-glutamate + ATP = L-glutamyl 5-phosphate + ADP [RHEA:14877]
Step 2 of 2: glutamate-5-semialdehyde dehydrogenase (EC 1.2.1.41). Genes: proA (ACMV_15940, F0IYT1)
  L-glutamate 5-semialdehyde + phosphate + NADP(+) = L-glutamyl 5-phosphate + NADPH + H(+) [RHEA:19541]

Sub-pathway: L-proline from L-glutamate 5-semialdehyde
Step 1 of 1: pyrroline-5-carboxylate reductase (EC 1.5.1.2). Genes: proC (ACMV_30330, F0J533)
  L-proline + NAD(+) = (S)-1-pyrroline-5-carboxylate + NADH + 2 H(+) [RHEA:14105]
  L-proline + NADP(+) = (S)-1-pyrroline-5-carboxylate + NADPH + 2 H(+) [RHEA:14109]
